L-valine biosynthesis in Aestuariibaculum suncheonense

Class: Amino-acid biosynthesis. Proteins placed by automatic annotation (unreviewed entries).

Sub-pathway: L-valine from pyruvate
Step 1 of 4: acetolactate synthase (EC 2.2.1.6). Genes: ilvB (ICJ84_12265, A0A8J6Q9Q4), ilvN (ICJ84_12260, A0A8J6QAT9)
  2 pyruvate + H(+) = (2S)-2-acetolactate + CO2 [RHEA:25249]
Step 2 of 4: ketol-acid reductoisomerase (NADP(+)) (EC 1.1.1.86); ketol-acid reductoisomerase [NAD(P)(+)] (EC 1.1.1.383). Genes: ilvC (ICJ84_12255, A0A8J6QX20)
  (2R)-2,3-dihydroxy-3-methylbutanoate + NADP(+) = (2S)-2-acetolactate + NADPH + H(+) [RHEA:22068]
  (2R,3R)-2,3-dihydroxy-3-methylpentanoate + NADP(+) = (S)-2-ethyl-2-hydroxy-3-oxobutanoate + NADPH + H(+) [RHEA:13493]
Step 3 of 4: dihydroxy-acid dehydratase (EC 4.2.1.9). Genes: ilvD (ICJ84_12270, A0A8J6QIS7)
  (2R,3R)-2,3-dihydroxy-3-methylpentanoate = (S)-3-methyl-2-oxopentanoate + H2O [RHEA:27694]
  (2R)-2,3-dihydroxy-3-methylbutanoate = 3-methyl-2-oxobutanoate + H2O [RHEA:24809]
Step 4 of 4: branched-chain-amino-acid transaminase (EC 2.6.1.42). Genes: ICJ84_05495 (A0A8J6Q6G3)
  L-isoleucine + 2-oxoglutarate = (S)-3-methyl-2-oxopentanoate + L-glutamate [RHEA:24801]
  L-valine + 2-oxoglutarate = 3-methyl-2-oxobutanoate + L-glutamate [RHEA:24813]
  L-leucine + 2-oxoglutarate = 4-methyl-2-oxopentanoate + L-glutamate [RHEA:18321]
